Organism: Sulfuricaulis limicola HA5, genome GCF_002355735.1 (Gammaproteobacteria); 5 of 6 orthologous groups of one pathway present.

- GlnA, Glutamine synthetase (COG0174; EC 6.3.1.2): SCL_RS12565 (WP_096361526.1, 470 aa)
  L-glutamate + NH4(+) + ATP = L-glutamine + ADP + phosphate + H(+)
- GltB1, Glutamate synthase domain 1 (COG0067; EC 1.4.1.13): SCL_RS00330 (WP_096359075.1, 1516 aa)
  2 L-glutamate + NADP(+) = L-glutamine + 2-oxoglutarate + NADPH + H(+)
- GltB2, Glutamate synthase domain 2 (COG0069; EC 1.4.1.13): SCL_RS00330 (WP_096359075.1, 1516 aa)
  2 L-glutamate + NADP(+) = L-glutamine + 2-oxoglutarate + NADPH + H(+)
- GltB3, Glutamate synthase domain 3 (COG0070; EC 1.4.1.13): SCL_RS00330 (WP_096359075.1, 1516 aa)
  2 L-glutamate + NADP(+) = L-glutamine + 2-oxoglutarate + NADPH + H(+)
- GltD, NADPH-dependent glutamate synthase small chain (COG0493; EC 1.4.1.13): SCL_RS00335 (WP_096359076.1, 481 aa), SCL_RS01130 (WP_096359224.1, 1175 aa), SCL_RS06240 (WP_096360417.1, 668 aa)
  2 L-glutamate + NADP(+) = L-glutamine + 2-oxoglutarate + NADPH + H(+)
Not found in this genome: GdhA (COG0334)

Pathway or system: Glutamine biosynthesis.
